Lipoprotein biosynthesis (signal peptide cleavage) in Dickeya chrysanthemi Ech1591

Class: Protein modification. Proteins placed by automatic annotation (unreviewed entries).

Other members. Genes: lspA (Dd1591_0549, C6CJ52)
